MapMan bin: RNA processing > pre-mRNA splicing > spliceosome-associated non-snRNP factor activities > splicing factor (PTB)
Species: Zea mays
Database: MapMan bin assignment (PLAZA 5.0)
Identifier: 16.2.6.7
Parent bin: RNA processing > pre-mRNA splicing > spliceosome-associated non-snRNP factor activities

Genes assigned to this bin (3):
- LOC100217199 (uncharacterized LOC100217199)
- LOC100275742 (uncharacterized LOC100275742)
- LOC103653473 (polypyrimidine tract-binding protein homolog 1)
